FAD biosynthesis in Plantimonas leprariae

Class: Cofactor biosynthesis. Proteins placed by automatic annotation (unreviewed entries).

Sub-pathway: FAD from FMN
Step 1 of 1: FAD synthase (EC 2.7.7.2); riboflavin kinase (EC 2.7.1.26). Genes: F6X38_00495 (A0A7V7TY51)
  FMN + ATP + H(+) = FAD + diphosphate [RHEA:17237]
  riboflavin + ATP = FMN + ADP + H(+) [RHEA:14357]
